Tyrosine, Tryptophan, and Phenylalanine Metabolism in Terribacillus aidingensis MP602
Subsystem of EMBL GEMs Terribacillus aidingensis MP602, a genome-scale metabolic model of Terribacillus aidingensis MP602. It holds 19 reactions and 21 genes.
The model file names no subsystems; reactions are grouped by the subsystem or pathway that their identifiers have in BiGG, VMH, KEGG or MetaCyc, so a group may be only a fragment of its pathway.

1. 3-deoxy-D-arabino-heptulosonate 7-phosphate synthetase (DDPA), EC 2.5.1.54
   D-Erythrose 4-phosphate + H2O + Phosphoenolpyruvate -> 2-Dehydro-3-deoxy-D-arabino-heptonate 7-phosphate + Phosphate  (cytosol)
   Genes: WP_038562289.1

2. 3-dehydroquinate synthase (DHQS), EC 4.2.3.4
   2-Dehydro-3-deoxy-D-arabino-heptonate 7-phosphate -> 3-Dehydroquinate + Phosphate  (cytosol)
   Genes: WP_038560895.1

3. 3-dehydroquinate dehydratase, irreversible (DHQTi), EC 4.2.1.10
   3-Dehydroquinate -> 3-Dehydroshikimate + H2O  (cytosol)
   Genes: WP_038561916.1 or WP_093879611.1

4. Shikimate dehydrogenase (SHK3Dr), EC 1.1.1.282
   3-Dehydroshikimate + H+ + NADPH <-> NADP+ + Shikimate  (cytosol)
   Genes: WP_038561498.1 or WP_038561913.1

5. Shikimate kinase (SHKK), EC 2.7.1.71
   ATP + Shikimate -> ADP + H+ + Shikimate 5-phosphate  (cytosol)
   Genes: WP_038565374.1

6. 3-phosphoshikimate 1-carboxyvinyltransferase (PSCVT), EC 2.5.1.19
   Phosphoenolpyruvate + Shikimate 5-phosphate <-> 5-O-(1-Carboxyvinyl)-3-phosphoshikimate + Phosphate  (cytosol)
   Genes: WP_038565795.1

7. Chorismate synthase (CHORS), EC 4.2.3.5
   5-O-(1-Carboxyvinyl)-3-phosphoshikimate -> Chorismate + Phosphate  (cytosol)
   Genes: WP_038560898.1

8. Anthranilate synthase (ANS), EC 4.1.3.27
   Chorismate + L-Glutamine -> Anthranilate + L-Glutamate + H+ + Pyruvate  (cytosol)
   Genes: WP_038563864.1 or (WP_038563862.1 and WP_038566138.1)

9. Anthranilate phosphoribosyltransferase (ANPRT), EC 2.4.2.18
   Anthranilate + 5-Phospho-alpha-D-ribose 1-diphosphate -> Diphosphate + N-(5-Phospho-D-ribosyl)anthranilate  (cytosol)
   Genes: WP_038563864.1

10. Phosphoribosylanthranilate isomerase (irreversible) (PRAIi), EC 5.3.1.24
   N-(5-Phospho-D-ribosyl)anthranilate -> 1-(2-Carboxyphenylamino)-1-deoxy-D-ribulose 5-phosphate  (cytosol)

11. Indole-3-glycerol-phosphate synthase (IGPS), EC 4.1.1.48
   1-(2-Carboxyphenylamino)-1-deoxy-D-ribulose 5-phosphate + H+ -> C'-(3-Indolyl)-glycerol 3-phosphate + CO2 + H2O  (cytosol)

12. Tryptophan synthase (indoleglycerol phosphate) (TRPS1), EC 4.2.1.20
   C'-(3-Indolyl)-glycerol 3-phosphate + L-Serine -> Glyceraldehyde 3-phosphate + H2O + L-Tryptophan  (cytosol)
   Genes: WP_038563872.1 and WP_038566139.1

13. Tryptophan synthase (indoleglycerol phosphate) (TRPS3), EC 4.2.1.20
   C'-(3-Indolyl)-glycerol 3-phosphate -> Glyceraldehyde 3-phosphate + Indole  (cytosol)
   Genes: WP_038563872.1

14. Tryptophan synthase (indole) (TRPS2), EC 4.2.1.20
   Indole + L-Serine -> H2O + L-Tryptophan  (cytosol)
   Genes: WP_038566139.1

15. Phenylalanine transaminase (PHETA1), EC 2.6.1.9
   2-Oxoglutarate + L-Phenylalanine <-> L-Glutamate + Phenylpyruvate  (cytosol)
   Genes: WP_038558998.1 or WP_038560650.1 or WP_038560890.1

16. Tyrosine transaminase (TYRTA), EC 2.6.1.1, 2.6.1.5, 2.6.1.57
   2-Oxoglutarate + L-Tyrosine <-> 3-(4-Hydroxyphenyl)pyruvate + L-Glutamate  (cytosol)
   Genes: WP_038560650.1 or WP_038560890.1

17. Chorismate mutase (CHORM), EC 5.4.99.5
   Chorismate -> Prephenate  (cytosol)
   Genes: WP_038560892.1 or WP_038561641.1 or WP_038562289.1

18. Prephenate dehydrogenase (PPND), EC 1.3.1.12
   NAD+ + Prephenate -> 3-(4-Hydroxyphenyl)pyruvate + CO2 + NADH  (cytosol)
   Genes: WP_038560887.1

19. Prephenate dehydratase (PPNDH), EC 4.2.1.91
   H+ + Prephenate -> CO2 + H2O + Phenylpyruvate  (cytosol)
   Genes: WP_038561640.1

Genes: WP_038563864.1, WP_038563862.1, WP_038566138.1, WP_038560892.1, WP_038561641.1, WP_038562289.1, WP_038560898.1, WP_038560895.1, WP_038561916.1, WP_093879611.1, WP_038558998.1, WP_038560650.1, WP_038560890.1, WP_038560887.1, WP_038561640.1, WP_038565795.1, WP_038561498.1, WP_038561913.1, WP_038565374.1, WP_038563872.1, WP_038566139.1